# Fgf8
Organism: Mus musculus (translated from human by orthology)
Modification: phosphorylation
Evidence: text mining, prediction, high-throughput screens or automatic expansion of pathway diagrams; not curated as such by hand; the effect may be indirect

Proteins and sites reported downstream:
1. Fgfr1: Tyr463 [Reactome]; Tyr583 [Reactome]; Tyr585 [Reactome]; Tyr653 [Reactome]; Tyr654 [Reactome]; Tyr730 [Reactome]; Tyr766 [Reactome]; Tyr776 [Reactome]